Pathway: Starch and sucrose metabolism - Streptomyces thermocarboxydus K155
KEGG pathway sthc00500
Organism: Streptomyces thermocarboxydus K155
Genes are placed on KEGG's reference pathway by orthology. The organism may not use every step.
Only part of this genome's gene assignments is listed here.
Class: Metabolism > Carbohydrate metabolism

Reactions:
D-Glucose 1-phosphate => ADP-glucose. ATP + D-Glucose 1-phosphate <=> Diphosphate + ADP-glucose (R00948, EC 2.7.7.27). Catalysed by glucose-1-phosphate adenylyltransferase: glgC (AY578_30025).
Starch => D-Glucose 1-phosphate. Starch + Orthophosphate <=> Amylose + D-Glucose 1-phosphate (R02111, EC 2.4.1.1). Catalysed by 4-alpha-glucanotransferase: malQ (AY578_11105).
Maltose => D-Glucose + Amylose. Amylose + n D-Glucose <=> n Maltose (R05196, EC 2.4.1.25). Catalysed by 4-alpha-glucanotransferase: malQ.
